EMBL GEMs Leadbetterella byssophila DSM 17132: Valine, leucine and isoleucine degradation
Organism: Leadbetterella byssophila DSM 17132
4 reactions and 2 genes.
The model file names no subsystems; reactions are grouped by the subsystem or pathway that their identifiers have in BiGG, VMH, KEGG or MetaCyc, so a group may be only a fragment of its pathway.

reaction | equation | compartment | EC | gene rule | PMID
ECOAH12: 3-hydroxyacyl-CoA dehydratase (3-hydroxyisobutyryl-CoA) (mitochondria) | H2O + 2-Methylprop-2-enoyl-CoA -> (S)-3-Hydroxyisobutyryl-CoA | cytosol | 4.2.1.17 | - | -
ECOAH9ir: 2 Methylprop 2 enoyl CoA  2 Methylbut 2 enoyl CoA | H2O + Trans-2-Methylbut-2-enoyl-CoA <-> (S)-3-Hydroxy-2-methylbutyryl-CoA | cytosol | 4.2.1.17 | - | -
HACD9: 3 hydroxyacyl CoA dehydrogenase  2 Methylacetoacetyl CoA | NAD+ + (S)-3-Hydroxy-2-methylbutyryl-CoA <-> H+ + NADH + 2-Methyl-3-acetoacetyl-CoA | cytosol | 1.1.1.35 | WP_013409521.1 | -
MACCOAT: 2-Methylacetyl-CoA thiolase | CoA + 2-Methyl-3-acetoacetyl-CoA -> Acetyl-CoA + Propanoyl-CoA | cytosol | 2.3.1.9 | WP_013409522.1 | -

Genes: WP_013409521.1, WP_013409522.1